MapMan bin: Cell cycle organisation > mitosis and meiosis > meiotic recombination > meiotic crossover > class I interference-sensitive crossover pathway > MSH4-MSH5 Holliday junction stabilizing heterodimer
Species: Saccharum spontaneum
Database: MapMan bin assignment (PLAZA 5.0)
Identifier: 13.3.5.5.1.2
Parent bin: Cell cycle organisation > mitosis and meiosis > meiotic recombination > meiotic crossover > class I interference-sensitive crossover pathway
Child terms with annotated genes: Cell cycle organisation > mitosis and meiosis > meiotic recombination > meiotic crossover > class I interference-sensitive crossover pathway > MSH4-MSH5 Holliday junction stabilizing heterodimer > component MSH5 (1)

Cell cycle organisation > mitosis and meiosis > meiotic recombination > meiotic crossover > class I interference-sensitive crossover pathway > MSH4-MSH5 Holliday junction stabilizing heterodimer > component MSH5 (1):
Sspon.07G0004930-1A
